A KEGG organism pathway
Organism: Thermodesulfobacterium commune (Prokaryotes > Bacteria > Thermodesulfobacteriota > Thermodesulfobacterium)
The steps and any description are KEGG's general ones. This genome's genes are matched to them by orthology.

Reaction sequence 1:
(1) D-Glucose 1-phosphate => dTDP-glucose. dTTP + D-Glucose 1-phosphate <=> Diphosphate + dTDP-glucose (R02328, EC 2.7.7.24). Catalysed by glucose-1-phosphate thymidylyltransferase: HL41_06430.
(2) dTDP-glucose => dTDP-4-oxo-6-deoxy-D-glucose. dTDP-glucose <=> dTDP-4-oxo-6-deoxy-D-glucose + H2O (R06513, EC 4.2.1.46). Catalysed by dTDP-glucose 4,6-dehydratase: HL41_06420.
(3) dTDP-4-oxo-6-deoxy-D-glucose <=> dTDP-4-dehydro-beta-L-rhamnose (R06514, EC 5.1.3.13). Catalysed by dTDP-4-dehydrorhamnose 3,5-epimerase: HL41_06425.
(4) dTDP-4-dehydro-beta-L-rhamnose => dTDP-L-rhamnose. dTDP-L-rhamnose + NADP+ <=> dTDP-4-dehydro-beta-L-rhamnose + NADPH + H+ (R02777, EC 1.1.1.133). Catalysed by dTDP-4-dehydrorhamnose reductase: HL41_06415.

Further reactions:
  D-Glucose 1-phosphate <=> D-Glucose 6-phosphate (R08639, EC 5.4.2.2). Catalysed by phosphomannomutase / phosphoglucomutase: HL41_00255.
  D-Glucose 6-phosphate <=> 1D-myo-Inositol 3-phosphate (R07324, EC 5.5.1.4). Catalysed by myo-inositol-1-phosphate synthase: HL41_07180.
  D-Glucose => D-Glucose 6-phosphate. ATP + D-Glucose <=> ADP + D-Glucose 6-phosphate (R00299, EC 2.7.1.2). Catalysed by glucokinase: HL41_07690.

This pathway is Streptomycin biosynthesis - Thermodesulfobacterium commune.
KEGG pathway tcm00521
Class: Metabolism > Biosynthesis of other secondary metabolites

Streptomycin is an aminocyclitol-aminoglycoside antibiotic produced by Streptomyces griseus. Streptomycin consists of aminocyclitol (streptidine), 6-deoxyhexose (streptose), and N-methyl-L-glucosamine moieties, which are formed by independent biosynthetic pathways. All of the moieties are derived from D-glucose. The streptidine moiety is synthesized via myo-inositol, which is then oxidized at C-1 and transaminated to give scyllo-inosamine. After phosphorylation, the compound is transamidinated by arginine. The same procedure is repeated at the C-3 position. The streptose moiety is made from D-glucose via a dTDP-glucose pathway. The exact biosynthetic route for the N-methyl-L-glucosamine moiety is unknown, though the biosynthetic gene cluster have been proposed.

Modules complete in this genome:
  dTDP-L-Rha biosynthesis, Glc-1P => dTDP-L-Rha (M00793)
